Organism: Modestobacter italicus. Proteins placed by automatic annotation (unreviewed entries).

Sub-pathway: glycine from L-serine
Step 1 of 1: glycine hydroxymethyltransferase (EC 2.1.2.1). Genes: glyA (MODMU_3071, I4EYN3), glyA (MODMU_4549, I4F2R9), glyA (MODMU_5350, I4F511)
  (6R)-5,10-methylene-5,6,7,8-tetrahydrofolate + glycine + H2O = (6S)-5,6,7,8-tetrahydrofolate + L-serine [RHEA:15481]

Pathway: glycine biosynthesis (amino-acid biosynthesis) in Modestobacter italicus.
